Organism: Streptomyces oceani. Proteins placed by automatic annotation (unreviewed entries).

Sub-pathway: AMP from IMP
Step 1 of 2: adenylosuccinate synthase (EC 6.3.4.4). Genes: purA (AN216_20930, A0A1E7JXF0)
  IMP + L-aspartate + GTP = N(6)-(1,2-dicarboxyethyl)-AMP + GDP + phosphate + 2 H(+) [RHEA:15753]
Step 2 of 2: adenylosuccinate lyase (EC 4.3.2.2). Genes: AN216_25720 (A0A1E7JMJ6)
  (2S)-2-[5-amino-1-(5-phospho-beta-D-ribosyl)imidazole-4-carboxamido]succinate = 5-amino-1-(5-phospho-beta-D-ribosyl)imidazole-4-carboxamide + fumarate [RHEA:23920]
  N(6)-(1,2-dicarboxyethyl)-AMP = fumarate + AMP [RHEA:16853]

Pathway: AMP biosynthesis via de novo pathway (purine metabolism) in Streptomyces oceani.
